Organism: Elaeis guineensis
Source: MapMan bin assignment (PLAZA 5.0)

Genes assigned to this bin (3):
- p5.00_sc00038_p0002
- p5.00_sc00038_p0003
- p5.00_sc00357_p0002

MapMan bin: Chromatin organisation > post-translational histone modification > histone lysine methylation > class-I histone methyltransferase activities > PRC2 histone methylation complex > associated protein factors > chromatin-silencing modulator (BLI)
Identifier: 12.3.3.2.1.2.3
Parent bin: Chromatin organisation > post-translational histone modification > histone lysine methylation > class-I histone methyltransferase activities > PRC2 histone methylation complex > associated protein factors
